Menaquinone biosynthesis in Brevibacterium aurantiacum SMQ-1335

Genome GCF_001729525.1 (Actinomycetota); 8 of 12 orthologous groups present.

- MenF, Isochorismate synthase (COG1169; EC 5.4.4.2): BLSMQ_RS05310 (WP_069599704.1, 454 aa)
  chorismate = isochorismate
- MenD, 2-succinyl-5-enolpyruvyl-6-hydroxy-3-cyclohexene-1-carboxylate synthase (COG1165; EC 2.2.1.9): BLSMQ_RS05300 (WP_226823991.1, 644 aa)
  isochorismate + 2-oxoglutarate + H(+) = 5-enolpyruvoyl-6-hydroxy-2-succinyl-cyclohex-3-ene-1-carboxylate + CO2
- MenH, 2-succinyl-6-hydroxy-2,4-cyclohexadiene-1-carboxylate synthase (COG0596; EC 4.2.99.20): BLSMQ_RS02735 (WP_009881664.1, 319 aa), BLSMQ_RS03180 (WP_069599471.1, 329 aa), BLSMQ_RS06485 (WP_035279106.1, 339 aa), BLSMQ_RS07795 (WP_069599932.1, 279 aa), BLSMQ_RS08035 (WP_069599961.1, 262 aa), BLSMQ_RS08245 (WP_009885009.1, 255 aa), BLSMQ_RS09310 (WP_009882458.1, 289 aa), BLSMQ_RS13235 (WP_083248775.1, 446 aa), BLSMQ_RS14665 (WP_069600658.1, 356 aa), BLSMQ_RS17045 (WP_069600940.1, 267 aa), BLSMQ_RS18015 (WP_069601057.1, 913 aa), BLSMQ_RS18165 (WP_009882280.1, 266 aa)
  5-enolpyruvoyl-6-hydroxy-2-succinyl-cyclohex-3-ene-1-carboxylate = (1R,6R)-6-hydroxy-2-succinyl-cyclohexa-2,4-diene-1-carboxylate + pyruvate
- MenE/FadK, O-succinylbenzoic acid-CoA ligase (COG0318; EC 6.2.1.26): BLSMQ_RS00470 (WP_069599158.1, 546 aa), BLSMQ_RS00980 (WP_083248608.1, 545 aa), BLSMQ_RS01720 (WP_083248623.1, 438 aa), BLSMQ_RS02685 (WP_069599420.1, 511 aa), BLSMQ_RS05275 (WP_236850661.1, 419 aa), BLSMQ_RS06775 (WP_069599840.1, 578 aa), BLSMQ_RS06985 (WP_069599850.1, 537 aa), BLSMQ_RS09390 (WP_069600105.1, 564 aa), BLSMQ_RS09710 (WP_009885201.1, 513 aa), BLSMQ_RS11950 (WP_069600328.1, 1331 aa), BLSMQ_RS15945 (WP_009881935.1, 543 aa), BLSMQ_RS18015 (WP_069601057.1, 913 aa), BLSMQ_RS18450 (WP_069601100.1, 548 aa)
  2-succinylbenzoate + ATP + CoA = 2-succinylbenzoyl-CoA + AMP + diphosphate
- MenB, 1,4-dihydroxy-2-naphthoyl-CoA synthase (COG0447; EC 4.1.3.36): BLSMQ_RS05280 (WP_069599701.1, 305 aa)
  2-succinylbenzoyl-CoA + H(+) = 1,4-dihydroxy-2-naphthoyl-CoA + H2O
- FadM, 1,4-dihydroxy-2-naphthoyl-CoA hydrolase (COG0824; EC 3.1.2.28): BLSMQ_RS01950 (WP_069599337.1, 133 aa), BLSMQ_RS08870 (WP_226833683.1, 156 aa), BLSMQ_RS09135 (WP_069600077.1, 498 aa)
  1,4-dihydroxy-2-naphthoyl-CoA + H2O = 1,4-dihydroxy-2-naphthoate + CoA + H(+)
- MenA, 1,4-dihydroxy-2-naphthoate polyprenyltransferase (COG1575; EC 2.5.1.74): BLSMQ_RS05270 (WP_069599700.1, 310 aa)
  an all-trans-polyprenyl diphosphate + 1,4-dihydroxy-2-naphthoate + H(+) = a 2-demethylmenaquinol + CO2 + diphosphate
- Add, 6-amino-6-deoxyfutalosine deaminase (COG1816; EC 3.5.4.40): BLSMQ_RS14300 (WP_096145917.1, 368 aa)
  6-amino-6-deoxyfutalosine + H2O + H(+) = futalosine + NH4(+)
Not found in this genome: MenC (COG1441), MqnA (COG1427), MtnN (COG0775), MqnD (COG2107)
